Pathway: Starch and sucrose metabolism - Tetrapisispora phaffii
KEGG pathway tpf00500
Organism: Tetrapisispora phaffii (Eukaryotes > Fungi > Ascomycetes > Saccharomycetes)
The steps and any description are KEGG's general ones. This genome's genes are matched to them by orthology.
Class: Metabolism > Carbohydrate metabolism

Glycogen biosynthesis, glucose-1P => glycogen/starch (module M00854, complete in this genome)
Step 1: D-Glucose 1-phosphate => UDP-glucose. UTP + D-Glucose 1-phosphate <=> Diphosphate + UDP-glucose (R00289, EC 2.7.7.9). Catalysed by UTP--glucose-1-phosphate uridylyltransferase: TPHA0C04270 (TPHA_0C04270).
Step 2: UDP-glucose => Amylose. UDP-glucose + Amylose <=> UDP + Amylose (R00292, EC 2.4.1.11). Catalysed by glycogen synthase: TPHA0B03550 (TPHA_0B03550), TPHA0O01130 (TPHA_0O01130); glycogenin: TPHA0A02970 (TPHA_0A02970).
Step 3: From the substrate of step 1: D-Glucose 1-phosphate => ADP-glucose. Reaction R00948. No gene is listed for this step.
Step 4: ADP-glucose => Amylose. Reaction R02421. No gene is listed for this step.
Step 5: Amylose <=> Starch (R02110, EC 2.4.1.18). Catalysed by 1,4-alpha-glucan branching enzyme: TPHA0B03910 (TPHA_0B03910).

Glycogen degradation, glycogen => glucose-6P (module M00855, complete in this genome)
Step 1: Starch => D-Glucose 1-phosphate. Starch + Orthophosphate <=> Amylose + D-Glucose 1-phosphate (R02111, EC 2.4.1.1). Catalysed by glycogen phosphorylase: TPHA0D03360 (TPHA_0D03360); glycogen debranching enzyme: TPHA0I03290 (TPHA_0I03290).
Step 2: D-Glucose 1-phosphate <=> D-Glucose 6-phosphate (R08639, EC 5.4.2.2). Catalysed by phosphoglucomutase: TPHA0G02470 (TPHA_0G02470), TPHA0G02900 (TPHA_0G02900), TPHA0I00250 (TPHA_0I00250).

Further reactions
- D-Glucose => D-Glucose 6-phosphate. ATP + D-Glucose <=> ADP + D-Glucose 6-phosphate (R00299, EC 2.7.1.1). Catalysed by hexokinase: TPHA0B01640 (TPHA_0B01640), TPHA0B04850 (TPHA_0B04850), TPHA0E03770 (TPHA_0E03770), TPHA0G03730 (TPHA_0G03730).
- alpha,alpha-Trehalose => D-Glucose. alpha,alpha-Trehalose + H2O <=> 2 D-Glucose (R00010, EC 3.2.1.28). Catalysed by alpha,alpha-trehalase: TPHA0A04480 (TPHA_0A04480), TPHA0H00710 (TPHA_0H00710), TPHA0E00650 (TPHA_0E00650).
- D-Glucose 6-phosphate <=> D-Fructose 6-phosphate (R00771, EC 5.3.1.9). Catalysed by glucose-6-phosphate isomerase: TPHA0L01710 (TPHA_0L01710).
- UDP-glucose + D-Glucose 6-phosphate => alpha,alpha'-Trehalose 6-phosphate. UDP-glucose + alpha-D-Glucose 6-phosphate <=> UDP + alpha,alpha'-Trehalose 6-phosphate (R02737, EC 2.4.1.15). Catalysed by trehalose 6-phosphate synthase: TPHA0A02330 (TPHA_0A02330); trehalose 6-phosphate synthase/phosphatase: TPHA0A02130 (TPHA_0A02130).
- alpha,alpha'-Trehalose 6-phosphate => alpha,alpha-Trehalose. alpha,alpha'-Trehalose 6-phosphate + H2O <=> alpha,alpha-Trehalose + Orthophosphate (R02778, EC 3.1.3.12). Catalysed by trehalose 6-phosphate synthase/phosphatase: TPHA0A02130.
- Starch => D-Glucose. Starch + H2O <=> D-Glucose + Starch (R01790, EC 3.2.1.3). Catalysed by glucoamylase: TPHA0D01570 (TPHA_0D01570).
- Dextrin => D-Glucose. Dextrin + H2O <=> D-Glucose + Dextrin (R01791, EC 3.2.1.3). Catalysed by glucoamylase: TPHA0D01570.
- D-Fructose => D-Fructose 6-phosphate. ATP + D-Fructose <=> ADP + D-Fructose 6-phosphate (R00760, EC 2.7.1.1). Catalysed by hexokinase: TPHA0B01640, TPHA0B04850, TPHA0E03770, TPHA0G03730.
- UDP-glucose => 1,3-beta-D-Glucan. UDP-glucose + 1,3-beta-D-Glucan <=> UDP + 1,3-beta-D-Glucan (R03118, EC 2.4.1.34). Catalysed by 1,3-beta-glucan synthase: TPHA0A05590 (TPHA_0A05590), TPHA0F01030 (TPHA_0F01030), TPHA0K01270 (TPHA_0K01270).
- 1,3-beta-D-Glucan => D-Glucose. 1,3-beta-D-Glucan + H2O <=> D-Glucose + 1,3-beta-D-Glucan (R00308, EC 3.2.1.58). Catalysed by glucan 1,3-beta-glucosidase: TPHA0A05630 (TPHA_0A05630), TPHA0D02910 (TPHA_0D02910), TPHA0F02790 (TPHA_0F02790), TPHA0K00990 (TPHA_0K00990).

Other genes on the map
- TPHA0I00490 (TPHA_0I00490): hypothetical protein [K22337]

Modules complete in this genome
- Glycogen degradation, glycogen => glucose-6P (M00855)
- Glycogen biosynthesis, glucose-1P => glycogen/starch (M00854)
